Glycolate biosynthesis in Hydrogenovibrio marinus

Class: Organic acid metabolism. Proteins placed by automatic annotation (unreviewed entries).

Sub-pathway: glycolate from 2-phosphoglycolate
Step 1 of 1: phosphoglycolate phosphatase (EC 3.1.3.18). Genes: EI16_05765 (A0A066ZZL7)
  2-phosphoglycolate + H2O = glycolate + phosphate [RHEA:14369]
